A KEGG organism pathway
Organism: Brachybacterium huguangmaarense (Prokaryotes > Bacteria > Actinomycetota > Brachybacterium)
The steps and any description are KEGG's general ones. This genome's genes are matched to them by orthology.

Reaction sequence 1:
1. D-Fructose 6-phosphate => D-Glucosamine 6-phosphate. L-Glutamine + D-Fructose 6-phosphate <=> L-Glutamate + D-Glucosamine 6-phosphate (R00768, EC 2.6.1.16). Catalysed by glutamine---fructose-6-phosphate transaminase (isomerizing): glmS (BRM3_00430).
2. D-Glucosamine 6-phosphate <=> alpha-D-Glucosamine 1-phosphate. alpha-D-Glucosamine 1-phosphate <=> D-Glucosamine 6-phosphate (R02060, EC 5.4.2.10). Catalysed by phosphoglucosamine mutase: glmM (BRM3_00440).
3. alpha-D-Glucosamine 1-phosphate => N-Acetyl-alpha-D-glucosamine 1-phosphate. Acetyl-CoA + alpha-D-Glucosamine 1-phosphate <=> CoA + N-Acetyl-alpha-D-glucosamine 1-phosphate (R05332, EC 2.3.1.157). Catalysed by bifunctional UDP-N-acetylglucosamine pyrophosphorylase / glucosamine-1-phosphate N-acetyltransferase: glmU (BRM3_13405).
4. N-Acetyl-alpha-D-glucosamine 1-phosphate => UDP-N-acetyl-alpha-D-glucosamine. UTP + N-Acetyl-alpha-D-glucosamine 1-phosphate <=> Diphosphate + UDP-N-acetyl-alpha-D-glucosamine (R00416, EC 2.7.7.23). Catalysed by bifunctional UDP-N-acetylglucosamine pyrophosphorylase / glucosamine-1-phosphate N-acetyltransferase: glmU.
5. UDP-N-acetyl-alpha-D-glucosamine => UDP-N-acetyl-3-(1-carboxyvinyl)-D-glucosamine. Phosphoenolpyruvate + UDP-N-acetyl-alpha-D-glucosamine <=> UDP-N-acetyl-3-(1-carboxyvinyl)-D-glucosamine + Orthophosphate (R00660, EC 2.5.1.7). Catalysed by UDP-N-acetylglucosamine 1-carboxyvinyltransferase: murA (BRM3_10570).
6. UDP-N-acetyl-3-(1-carboxyvinyl)-D-glucosamine => UDP-N-acetylmuramate. UDP-N-acetylmuramate + NAD+ <=> UDP-N-acetyl-3-(1-carboxyvinyl)-D-glucosamine + NADH + H+ (R03191, EC 1.3.1.98). Catalysed by UDP-N-acetylmuramate dehydrogenase: BRM3_08295. Alternatively: UDP-N-acetylmuramate + NADP+ <=> UDP-N-acetyl-3-(1-carboxyvinyl)-D-glucosamine + NADPH + H+ (R03192, EC 1.3.1.98). Catalysed by UDP-N-acetylmuramate dehydrogenase: BRM3_08295.

Reaction sequence 2:
1. alpha-D-Glucose => alpha-D-Glucose 6-phosphate. ATP + alpha-D-Glucose <=> ADP + alpha-D-Glucose 6-phosphate (R01786, EC 2.7.1.2). Catalysed by glucokinase: BRM3_06600, BRM3_12950. Alternatively: Polyphosphate + alpha-D-Glucose <=> Polyphosphate + alpha-D-Glucose 6-phosphate (R02189, EC 2.7.1.63). Catalysed by polyphosphate glucokinase: BRM3_11660.
2. alpha-D-Glucose 6-phosphate <=> D-Glucose 1-phosphate. D-Glucose 1-phosphate <=> alpha-D-Glucose 6-phosphate (R00959, EC 5.4.2.2). Catalysed by phosphoglucomutase: pgm (BRM3_02015).
3. D-Glucose 1-phosphate <=> UDP-glucose. UTP + D-Glucose 1-phosphate <=> Diphosphate + UDP-glucose (R00289, EC 2.7.7.9). Catalysed by UTP--glucose-1-phosphate uridylyltransferase: BRM3_11025.

Reaction sequence 3:
1. D-Fructose 6-phosphate <=> D-Mannose 6-phosphate. D-Mannose 6-phosphate <=> D-Fructose 6-phosphate (R00772, EC 5.3.1.8). Catalysed by mannose-6-phosphate isomerase: manA (BRM3_03160).
2. D-Mannose 6-phosphate <=> D-Mannose 1-phosphate (R01818, EC 5.4.2.8). Catalysed by phosphomannomutase: BRM3_08390, BRM3_08605.
3. D-Mannose 1-phosphate <=> GDP-mannose. GTP + D-Mannose 1-phosphate <=> Diphosphate + GDP-mannose (R00885, EC 2.7.7.13). Catalysed by mannose-1-phosphate guanylyltransferase: BRM3_08335.

Reaction sequence 4:
1. UDP-glucose <=> UDP-alpha-D-galactose (R00291, EC 5.1.3.2). Catalysed by UDP-glucose 4-epimerase: galE (BRM3_06980).
2. UDP-alpha-D-galactose <=> UDP-alpha-D-galactofuranose (R00505, EC 5.4.99.9). Catalysed by UDP-galactopyranose mutase: glf (BRM3_08550).

Further reactions:
1,6-Anhydro-N-acetyl-beta-muramate => N-Acetylmuramic acid 6-phosphate. ATP + 1,6-Anhydro-N-acetyl-beta-muramate + H2O <=> ADP + N-Acetylmuramic acid 6-phosphate (R12755, EC 2.7.1.170). Catalysed by anhydro-N-acetylmuramic acid kinase: BRM3_02800.
UDP-glucose => UDP-glucuronate. UDP-glucose + H2O + 2 NAD+ <=> UDP-glucuronate + 2 NADH + 2 H+ (R00286, EC 1.1.1.22). Catalysed by UDPglucose 6-dehydrogenase: BRM3_05760.
alpha-D-Galactose => alpha-D-Galactose 1-phosphate. ATP + alpha-D-Galactose <=> ADP + alpha-D-Galactose 1-phosphate (R01092, EC 2.7.1.6). Catalysed by galactokinase: galK (BRM3_00845).
D-Glucosamine 6-phosphate => D-Fructose 6-phosphate. D-Glucosamine 6-phosphate + H2O <=> D-Fructose 6-phosphate + Ammonia (R00765, EC 3.5.99.6). Catalysed by glucosamine-6-phosphate deaminase: nagB (BRM3_13340).
UDP-N-acetyl-alpha-D-glucosamine <=> UDP-N-acetyl-D-mannosamine (R00420, EC 5.1.3.14). Catalysed by UDP-N-acetylglucosamine 2-epimerase (non-hydrolysing): wecB (BRM3_08505).
N-Acetyl-D-mannosamine 6-phosphate <=> N-Acetyl-D-glucosamine 6-phosphate. N-Acetyl-D-glucosamine 6-phosphate <=> N-Acetyl-D-mannosamine 6-phosphate (R02087, EC 5.1.3.9). Catalysed by N-acylglucosamine-6-phosphate 2-epimerase: BRM3_03915.
N-Acetyl-D-glucosamine 6-phosphate => D-Glucosamine 6-phosphate. N-Acetyl-D-glucosamine 6-phosphate + H2O <=> D-Glucosamine 6-phosphate + Acetate (R02059, EC 3.5.1.25). Catalysed by N-acetylglucosamine-6-phosphate deacetylase: BRM3_10085.
N-Acetyl-D-glucosamine => N-Acetyl-D-glucosamine 6-phosphate. Protein N(pi)-phospho-L-histidine + N-Acetyl-D-glucosamine <=> Protein histidine + N-Acetyl-D-glucosamine 6-phosphate (R05199, EC 2.7.1.193). Catalysed by sugar PTS system EIIA component: BRM3_03925; N-acetylglucosamine PTS system EIICBA or EIICB component: nagE (BRM3_07675).
Chitobiose => N-Acetyl-D-glucosamine. Chitobiose + H2O <=> 2 N-Acetyl-D-glucosamine (R00022, EC 3.2.1.52). Catalysed by beta-N-acetylhexosaminidase: BRM3_01575, BRM3_02805, BRM3_06340; hexosaminidase: BRM3_05925.
N-Acetylmuramic acid 6-phosphate <=> N-Acetyl-D-glucosamine 6-phosphate. (R)-Lactate + N-Acetyl-D-glucosamine 6-phosphate <=> N-Acetylmuramic acid 6-phosphate + H2O (R08555, EC 4.2.1.126). Catalysed by N-acetylmuramic acid 6-phosphate etherase: BRM3_06345.
N-Acetylmuramate => N-Acetylmuramic acid 6-phosphate. N-Acetylmuramate + Protein N(pi)-phospho-L-histidine <=> N-Acetylmuramic acid 6-phosphate + Protein histidine (R08559, EC 2.7.1.192). Catalysed by sugar PTS system EIIA component: BRM3_03925.
alpha-D-Glucose 6-phosphate <=> beta-D-Fructose 6-phosphate (R02740, EC 5.3.1.9). Catalysed by glucose-6-phosphate isomerase: pgi (BRM3_14750).
alpha-D-Glucose 6-phosphate <=> D-Fructose 6-phosphate (R13199, EC 5.3.1.9). Catalysed by glucose-6-phosphate isomerase: pgi.
D-Glucose 1-phosphate <=> ADP-glucose. ATP + D-Glucose 1-phosphate <=> Diphosphate + ADP-glucose (R00948, EC 2.7.7.27). Catalysed by glucose-1-phosphate adenylyltransferase: glgC (BRM3_12050).
UDP-glucose => UDP-6-sulfoquinovose. UDP-glucose + Sulfite <=> UDP-6-sulfoquinovose + H2O (R05775, EC 3.13.1.1). Catalysed by UDP-sulfoquinovose synthase: BRM3_05675.
UDP-L-arabinose <=> UDP-L-arabinofuranose (R09009, EC 5.4.99.9). Catalysed by UDP-galactopyranose mutase: glf.
D-Fructose => D-Fructose 6-phosphate. ATP + D-Fructose <=> ADP + D-Fructose 6-phosphate (R00760, EC 2.7.1.4). Catalysed by fructokinase: BRM3_00325.
D-Glucose => alpha-D-Glucose 6-phosphate. Protein N(pi)-phospho-L-histidine + D-Glucose <=> Protein histidine + alpha-D-Glucose 6-phosphate (R02738, EC 2.7.1.199). Catalysed by sugar PTS system EIIA component: BRM3_03925; glucose PTS system EIICB or EIICBA component: BRM3_03930.

The pathway described above: Amino sugar and nucleotide sugar metabolism - Brachybacterium huguangmaarense
KEGG pathway bhq00520
Class: Metabolism > Glycan biosynthesis and metabolism

Modules complete in this genome:
UDP-Glc biosynthesis, Glc => UDP-Glc (M00549)
UDP-GlcNAc biosynthesis, prokaryotes, Fru-6P => UDP-GlcNAc (M00909)
UDP-MurNAc biosynthesis, Fru-6P => UDP-MurNAc (M00995)
UDP-Galf biosynthesis, UDP-Glc => UDP-Galf (M01004)
GDP-Man biosynthesis, Fru-6P => GDP-Man (M01000)
